Organism: Puniceibacterium sediminis. Proteins placed by automatic annotation (unreviewed entries).

Member: lipid IVA 3-deoxy-D-manno-octulosonic acid transferase (EC 2.4.99.12). Genes: SAMN06265370_10273 (A0A238VEY3), SAMN06265370_10810 (A0A238WWT7)
  lipid IVA (E. coli) + CMP-3-deoxy-beta-D-manno-octulosonate = alpha-Kdo-(2->6)-lipid IVA (E. coli) + CMP + H(+) [RHEA:28066]

Pathway: LPS core biosynthesis (bacterial outer membrane biogenesis) in Puniceibacterium sediminis.
